# Pyrimidine metabolism - Lysobacter capsici
KEGG pathway lcp00240
Organism: Lysobacter capsici (Prokaryotes > Bacteria > other Gammaproteobacteria > Lysobacter)
Genes are placed on KEGG's reference pathway by orthology. The organism may not use every step.
Class: Metabolism > Nucleotide metabolism

[Pyrimidine deoxyribonucleotide biosynthesis, UDP => dTTP (module M00938, complete in this genome)]
1) UDP => dUDP. dUDP + Thioredoxin disulfide + H2O <=> Thioredoxin + UDP (R02018, EC 1.17.4.1). Catalysed by ribonucleoside-diphosphate reductase alpha chain: LC55x_1083, LC55x_4600; ribonucleoside-diphosphate reductase beta chain: LC55x_1082.
2) dUDP <=> dUTP. ATP + dUDP <=> ADP + dUTP (R02331, EC 2.7.4.6). Catalysed by nucleoside-diphosphate kinase: LC55x_2332.
3) dUTP => dUMP. dUTP + H2O <=> dUMP + Diphosphate (R02100, EC 3.6.1.23). Catalysed by dUTP diphosphatase: dut (LC55x_0434).
4) dUMP => dTMP. dUMP + 5,10-Methylenetetrahydrofolate <=> Dihydrofolate + dTMP (R02101, EC 2.1.1.45). Catalysed by thymidylate synthase: thyA (LC55x_4102).
5) dTMP => dTDP. ATP + dTMP <=> ADP + dTDP (R02094, EC 2.7.4.9). Catalysed by dTMP kinase: tmk (LC55x_3443).
6) dTDP <=> dTTP. ATP + dTDP <=> ADP + dTTP (R02093, EC 2.7.4.6). Catalysed by nucleoside-diphosphate kinase: LC55x_2332.

[Pyrimidine ribonucleotide biosynthesis, UMP => UDP/UTP,CDP/CTP (module M00052, complete in this genome)]
1) UMP <=> UDP. ATP + UMP <=> ADP + UDP (R00158, EC 2.7.4.22). Catalysed by uridylate kinase: pyrH (LC55x_1866).
2) UDP <=> UTP. ATP + UDP <=> ADP + UTP (R00156, EC 2.7.4.6). Catalysed by nucleoside-diphosphate kinase: LC55x_2332.
3) UTP => CTP. ATP + UTP + Ammonia <=> ADP + Orthophosphate + CTP (R00571, EC 6.3.4.2). Catalysed by CTP synthase: pyrG (LC55x_3700). Alternatively: ATP + UTP + L-Glutamine + H2O <=> ADP + Orthophosphate + CTP + L-Glutamate (R00573, EC 6.3.4.2). Catalysed by CTP synthase: pyrG.
4) CTP <=> CDP. ATP + CDP <=> ADP + CTP (R00570, EC 2.7.4.6). Catalysed by nucleoside-diphosphate kinase: LC55x_2332.

[Deoxyribonucleotide biosynthesis, ADP/GDP/CDP/UDP => dATP/dGTP/dCTP/dUTP (module M00053, complete in this genome)]
1) ADP => dADP. dADP + Thioredoxin disulfide + H2O <=> Thioredoxin + ADP (R02017, EC 1.17.4.1). Catalysed by ribonucleoside-diphosphate reductase alpha chain: LC55x_1083, LC55x_4600; ribonucleoside-diphosphate reductase beta chain: LC55x_1082.
2) dADP => dATP. ATP + dADP <=> ADP + dATP (R01137, EC 2.7.4.6). Catalysed by nucleoside-diphosphate kinase: LC55x_2332.
3) New starting compound: GDP => dGDP. dGDP + Thioredoxin disulfide + H2O <=> GDP + Thioredoxin (R02019, EC 1.17.4.1). Catalysed by ribonucleoside-diphosphate reductase alpha chain: LC55x_1083, LC55x_4600; ribonucleoside-diphosphate reductase beta chain: LC55x_1082.
4) dGDP => dGTP. ATP + dGDP <=> ADP + dGTP (R01857, EC 2.7.4.6). Catalysed by nucleoside-diphosphate kinase: LC55x_2332.
5) New starting compound: CDP => dCDP. dCDP + Thioredoxin disulfide + H2O <=> Thioredoxin + CDP (R02024, EC 1.17.4.1). Catalysed by ribonucleoside-diphosphate reductase alpha chain: LC55x_1083, LC55x_4600; ribonucleoside-diphosphate reductase beta chain: LC55x_1082.
6) dCDP <=> dCTP. ATP + dCDP <=> ADP + dCTP (R02326, EC 2.7.4.6). Catalysed by nucleoside-diphosphate kinase: LC55x_2332.
7) New starting compound: UDP => dUDP. Reaction R02018 (LC55x_1083, LC55x_4600, LC55x_1082), as in step 1 of module M00938.
8) dUDP <=> dUTP. Reaction R02331 (LC55x_2332), as in step 2 of module M00938.

[De novo pyrimidine biosynthesis, glutamine (+ PRPP) => UMP (module M00051, partly present)]
1) L-Glutamine => Carbamoyl phosphate. 2 ATP + L-Glutamine + HCO3- + H2O <=> 2 ADP + Orthophosphate + L-Glutamate + Carbamoyl phosphate (R00575, EC 6.3.5.5). Catalysed by carbamoyl-phosphate synthase large subunit: carB (LC55x_2482); carbamoyl-phosphate synthase small subunit: carA (LC55x_2479).
2) Carbamoyl phosphate => N-Carbamoyl-L-aspartate. Carbamoyl phosphate + L-Aspartate <=> Orthophosphate + N-Carbamoyl-L-aspartate (R01397, EC 2.1.3.2). Catalysed by aspartate carbamoyltransferase catalytic subunit: pyrB (LC55x_1306).
3) N-Carbamoyl-L-aspartate <=> (S)-Dihydroorotate. (S)-Dihydroorotate + H2O <=> N-Carbamoyl-L-aspartate (R01993, EC 3.5.2.3). Catalysed by dihydroorotase: pyrC (LC55x_3319).
4) (S)-Dihydroorotate <=> Orotate. (S)-Dihydroorotate + Quinone <=> Orotate + Hydroquinone (R01868, EC 1.3.5.2). Catalysed by dihydroorotate dehydrogenase: pyrD (LC55x_3381).
5) Orotate + 5-Phospho-alpha-D-ribose 1-diphosphate <=> Orotidine 5'-phosphate. Orotidine 5'-phosphate + Diphosphate <=> Orotate + 5-Phospho-alpha-D-ribose 1-diphosphate (R01870, EC 2.4.2.10). Catalysed by orotate phosphoribosyltransferase: pyrE (LC55x_0439).
6) Orotidine 5'-phosphate => UMP. Orotidine 5'-phosphate <=> UMP + CO2 (R00965, EC 4.1.1.23). Catalysed by orotidine-5'-phosphate decarboxylase: pyrF (LC55x_4309).

[Further reactions]
- 3-Oxopropanoate => 3-Hydroxypropanoate. 3-Hydroxypropanoate + NADP+ <=> 3-Oxopropanoate + NADPH + H+ (R09289, EC 1.1.1.-). Catalysed by 3-hydroxypropanoate dehydrogenase: LC55x_0909.
- Uracil => UMP. UMP + Diphosphate <=> Uracil + 5-Phospho-alpha-D-ribose 1-diphosphate (R00966, EC 2.4.2.9). Catalysed by uracil phosphoribosyltransferase: upp (LC55x_1714).
- UMP => Uridine. UMP + H2O <=> Uridine + Orthophosphate (R00963, EC 3.1.3.5, 3.1.3.-). Catalysed by 5'-nucleotidase: LC55x_2813; 5'/3'-nucleotidase: surE (LC55x_3687); pyrimidine 5'-nucleotidase: LC55x_4968.
- UMP => Uracil. UMP + H2O <=> Uracil + D-Ribose 5-phosphate (R12955, EC 3.2.2.10). Catalysed by pyrimidine/purine-5'-nucleotide nucleosidase: LC55x_1626.
- dUMP => dUDP. ATP + dUMP <=> ADP + dUDP (R02098, EC 2.7.4.9). Catalysed by dTMP kinase: tmk.
- dUMP => Deoxyuridine. dUMP + H2O <=> Deoxyuridine + Orthophosphate (R02102, EC 3.1.3.5, 3.1.3.-). Catalysed by 5'-nucleotidase: LC55x_2813; 5'/3'-nucleotidase: surE; pyrimidine 5'-nucleotidase: LC55x_4968.
- Deoxyuridine => dUMP. ATP + Deoxyuridine <=> ADP + dUMP (R02099, EC 2.7.1.21). Catalysed by thymidine kinase: LC55x_5218.
- Deoxyuridine <=> Uracil. Deoxyuridine + Orthophosphate <=> Uracil + 2-Deoxy-D-ribose 1-phosphate (R02484, EC 2.4.2.4). Catalysed by thymidine phosphorylase: LC55x_5381.
- dTMP => Thymidine. dTMP + H2O <=> Thymidine + Orthophosphate (R01569, EC 3.1.3.5, 3.1.3.-). Catalysed by 5'-nucleotidase: LC55x_2813; 5'/3'-nucleotidase: surE; pyrimidine 5'-nucleotidase: LC55x_4968.
- Thymidine => dTMP. ATP + Thymidine <=> ADP + dTMP (R01567, EC 2.7.1.21). Catalysed by thymidine kinase: LC55x_5218.
- dTMP => Thymine. dTMP + H2O <=> Thymine + 2-Deoxy-D-ribose 1-phosphate (R12956, EC 3.2.2.10). Catalysed by pyrimidine/purine-5'-nucleotide nucleosidase: LC55x_1626.
- Thymidine <=> Thymine + 2-Deoxy-D-ribose 1-phosphate. Thymidine + Orthophosphate <=> Thymine + 2-Deoxy-D-ribose 1-phosphate (R01570, EC 2.4.2.4). Catalysed by thymidine phosphorylase: LC55x_5381.
- dTTP => dTMP. dTTP + H2O <=> dTMP + Diphosphate (R11323, EC 3.6.1.9, 3.6.1.-). Catalysed by nucleoside triphosphate diphosphatase: mazG (LC55x_4127); nucleoside triphosphate pyrophosphatase: maf (LC55x_1831).
- UTP => UMP. UTP + H2O <=> UMP + Diphosphate (R00662, EC 3.6.1.9, 3.6.1.-). Catalysed by nucleoside triphosphate diphosphatase: mazG; nucleoside triphosphate pyrophosphatase: maf; UTP pyrophosphatase: LC55x_3100.
- CTP => CMP. CTP + H2O <=> CMP + Diphosphate (R00515, EC 3.6.1.9, 3.6.1.-). Catalysed by nucleoside triphosphate diphosphatase: mazG; nucleoside triphosphate pyrophosphatase: maf.
- CMP => Cytosine. CMP + H2O <=> Cytosine + D-Ribose 5-phosphate (R00510, EC 3.2.2.10). Catalysed by pyrimidine/purine-5'-nucleotide nucleosidase: LC55x_1626.
- Cytosine => Uracil. Cytosine + H2O <=> Uracil + Ammonia (R00974, EC 3.5.4.1). Catalysed by cytosine/creatinine deaminase: LC55x_4679.
- CMP => Cytidine. CMP + H2O <=> Cytidine + Orthophosphate (R00511, EC 3.1.3.5, 3.1.3.-). Catalysed by 5'-nucleotidase: LC55x_2813; 5'/3'-nucleotidase: surE; pyrimidine 5'-nucleotidase: LC55x_4968.
- CMP <=> CDP. ATP + CMP <=> ADP + CDP (R00512, EC 2.7.4.25). Catalysed by CMP/dCMP kinase: cmk (LC55x_2315).
- dCMP => Deoxycytidine. dCMP + H2O <=> Deoxycytidine + Orthophosphate (R01664, EC 3.1.3.5, 3.1.3.-). Catalysed by 5'-nucleotidase: LC55x_2813; 5'/3'-nucleotidase: surE; pyrimidine 5'-nucleotidase: LC55x_4968.
- dCMP <=> dCDP. ATP + dCMP <=> ADP + dCDP (R01665, EC 2.7.4.25). Catalysed by CMP/dCMP kinase: cmk.
- 2'-Deoxy-5-hydroxymethylcytidine-5'-diphosphate => 2'-Deoxy-5-hydroxymethylcytidine-5'-triphosphate. 2'-Deoxy-5-hydroxymethylcytidine-5'-diphosphate + ATP <=> 2'-Deoxy-5-hydroxymethylcytidine-5'-triphosphate + ADP (R00139, EC 2.7.4.6). Catalysed by nucleoside-diphosphate kinase: LC55x_2332.
- dCTP => dUTP. dCTP + H2O <=> dUTP + Ammonia (R02325, EC 3.5.4.13). Catalysed by dCTP deaminase: dcd (LC55x_2066).
- 5-Methylcytosine => Thymine. 5-Methylcytosine + H2O <=> Thymine + Ammonia (R01411, EC 3.5.4.1). Catalysed by cytosine/creatinine deaminase: LC55x_4679.
- 3'-UMP => Uridine. 3'-UMP + H2O <=> Uridine + Orthophosphate (R01877, EC 3.1.3.6). Catalysed by 5'/3'-nucleotidase: surE.
- 3'-CMP => Cytidine. 3'-CMP + H2O <=> Cytidine + Orthophosphate (R02370, EC 3.1.3.6). Catalysed by 5'/3'-nucleotidase: surE.

[Compounds on the reference map, across all species]
UDP; DNA; RNA; CMP; CTP; L-Glutamine; UTP; Urea; beta-Alanine; UMP; Uracil; CDP; 5-Phospho-alpha-D-ribose 1-diphosphate; Carbamoyl phosphate; Thymine; Thymidine; 3-Oxopropanoate; dCMP; Orotate; Uridine; (S)-Dihydroorotate; dTDP; dTMP; dUMP; Cytosine; Malonate; 5,6-Dihydrouracil; N-Carbamoyl-L-aspartate; dCTP; dTTP; dUTP; Cytidine; Deoxyuridine; 2-Deoxy-D-ribose 1-phosphate; dCDP; Barbiturate; Deoxycytidine; 3',5'-Cyclic CMP; 3-Hydroxypropanoate; Orotidine 5'-phosphate; Pseudouridine 5'-phosphate; (R)-3-Amino-2-methylpropanoate; dUDP; 3'-UMP; Carbamate; Pseudouridine; Methylmalonate; 2',3'-Cyclic CMP; 2',3'-Cyclic UMP; 5-Methylcytosine; 3-Ureidopropionate; 5-Hydroxymethyldeoxycytidylate; 5-Methylbarbiturate; 3'-CMP; P1,P4-Bis(5'-uridyl) tetraphosphate; 2'-Deoxy-5-hydroxymethylcytidine-5'-diphosphate; 2'-Deoxy-5-hydroxymethylcytidine-5'-triphosphate; 3-Oxo-3-ureidopropanoate; (Z)-3-Ureidoacrylate peracid; (Z)-3-Peroxyaminoacrylate; Aminoacrylate; Ureidoacrylate; 3-Oxo-3-ureidoisobutyrate; (R)-5,6-Dihydrothymine; (R)-3-Ureidoisobutyrate; 3',5'-Cyclic UMP

[Modules complete in this genome]
- Pyrimidine ribonucleotide biosynthesis, UMP => UDP/UTP,CDP/CTP (M00052)
- Deoxyribonucleotide biosynthesis, ADP/GDP/CDP/UDP => dATP/dGTP/dCTP/dUTP (M00053)
- Pyrimidine deoxyribonucleotide biosynthesis, UDP => dTTP (M00938)

[Related pathways]
- Pentose phosphate pathway; Arginine biosynthesis; Alanine, aspartate and glutamate metabolism; Valine, leucine and isoleucine degradation; beta-Alanine metabolism
